AMP biosynthesis via de novo pathway in Moraxella caviae

Class: Purine metabolism. Proteins placed by automatic annotation (unreviewed entries).

Sub-pathway: AMP from IMP
Step 1 of 2: adenylosuccinate synthase (EC 6.3.4.4). Genes: purA (B0181_08020, A0A1S9ZYL0)
  IMP + L-aspartate + GTP = N(6)-(1,2-dicarboxyethyl)-AMP + GDP + phosphate + 2 H(+) [RHEA:15753]
Step 2 of 2: adenylosuccinate lyase (EC 4.3.2.2). Genes: B0181_10955 (A0A1S9ZUF2)
  (2S)-2-[5-amino-1-(5-phospho-beta-D-ribosyl)imidazole-4-carboxamido]succinate = 5-amino-1-(5-phospho-beta-D-ribosyl)imidazole-4-carboxamide + fumarate [RHEA:23920]
  N(6)-(1,2-dicarboxyethyl)-AMP = fumarate + AMP [RHEA:16853]
